Tetrahydrofolate interconversion in Rathayibacter tanaceti

Class: One-carbon metabolism. Proteins placed by automatic annotation (unreviewed entries).

Member: glycine hydroxymethyltransferase (EC 2.1.2.1). Genes: glyA1 (ACH61_01737, A0A166HU27)
  (6R)-5,10-methylene-5,6,7,8-tetrahydrofolate + glycine + H2O = (6S)-5,6,7,8-tetrahydrofolate + L-serine [RHEA:15481]
Member: methylenetetrahydrofolate reductase (NADH) (EC 1.5.1.54); methylenetetrahydrofolate reductase [NAD(P)H] (EC 1.5.1.20). Genes: metF (ACH61_00239, A0A162GKA4)
  (6S)-5-methyl-5,6,7,8-tetrahydrofolate + NAD(+) = (6R)-5,10-methylene-5,6,7,8-tetrahydrofolate + NADH + H(+) [RHEA:19821]
Member: methenyltetrahydrofolate cyclohydrolase (EC 3.5.4.9); methylenetetrahydrofolate dehydrogenase (NADP(+)) (EC 1.5.1.5). Genes: folD (ACH61_01736, A0A166HU14)
  (6R)-5,10-methenyltetrahydrofolate + H2O = (6R)-10-formyltetrahydrofolate + H(+) [RHEA:23700]
  (6R)-5,10-methylene-5,6,7,8-tetrahydrofolate + NADP(+) = (6R)-5,10-methenyltetrahydrofolate + NADPH [RHEA:22812]
